Pathway: Human cytomegalovirus infection - Sus scrofa (pig)
KEGG pathway ssc05163
Organism: Sus scrofa (pig) (Eukaryotes > Animals > Mammals > Artiodactyla)
Derived from the reference map by orthology, which does not show that the pathway is active here.
Class: Human Diseases > Infectious disease: viral

Human cytomegalovirus (HCMV) is an enveloped, double-stranded DNA virus that is a member of beta-herpesvirus family. HCMV is best known for causing significant morbidity and mortality in immunocompromised populations. As with other herpesviruses, HCMV gB and gH/gL envelope glycoproteins are essential for virus entry. HCMV gB could activate the PDGFRA, and induce activation of the oncogenic PI3-K/AKT pathway. Though it is unlikely that HCMV by itself can act as an oncogenic factor, HCMV may have an oncomodulatory role, to catalyze an oncogenic process that has already been initiated. US28, one of the four HCMV-encoded vGPCRs (US27, US28, UL33 and UL78), also has a specific role in the oncomodulatory properties. In addition, HCMV has developed numerous mechanisms for manipulating the host immune system. The virally encoded US2, US3, US6 and US11 gene products all interfere with major histocompatibility complex (MHC) class I antigen presentation. HCMV encodes several immediate early (IE) antiapoptotic proteins (IE1, IE2, vMIA and vICA). These proteins might avoid immune clearance of infected tumor cells by cytotoxic lymphocytes and NK cells.

[Interactions and regulation (reference wiring, genes placed by orthology)]
  PDGFRA activates PIK3CD group (PIK3CD, PIK3CA, PIK3CB, PIK3CG, PIK3R3, PIK3R1, PIK3R2, PIK3R5) and GRB2.
  GRB2 activates SOS2/SOS1.
  SOS2/SOS1 activates HRAS/KRAS/NRAS.
  HRAS/KRAS/NRAS activates RAF1.
  RAF1 activates MAP2K1/MAP2K2 by phosphorylation.
  MAP2K1/MAP2K2 activates MAPK1/MAPK3 by phosphorylation.
  MAPK1/MAPK3 activates ELK1 and SP1.
  PIK3CD group activates Phosphatidylinositol-3,4,5-trisphosphate.
  Phosphatidylinositol-3,4,5-trisphosphate activates AKT1/AKT2/AKT3.
  AKT1/AKT2/AKT3 activates IKBKG/CHUK/IKBKB by phosphorylation.
  AKT1/AKT2/AKT3 inhibits the complex of TSC2 + TSC1.
  The complex of TSC2 + TSC1 inhibits RHEB.
  RHEB activates MTOR.
  MTOR inhibits EIF4EBP1 by phosphorylation.
  MTOR activates RPS6KB1/RPS6KB2 by phosphorylation.
  IKBKG/CHUK/IKBKB indirectly activates NFKB1/RELA.
  EGFR activates GRB2.
  EGFR indirectly activates PIK3CD group.
  TNF activates TNFRSF1A.
  TNFRSF1A activates the complex of RIPK1 + TRADD + TRAF5 + TRAF2.
  The complex of RIPK1 + TRADD + TRAF5 + TRAF2 activates CHUK/IKBKB/IKBKG.
  CHUK/IKBKB/IKBKG phosphorylates NFKBIA.
  NFKBIA dissociates from NFKB1/RELA.
  NFKB1/RELA induces expression of CCL2, CCL5, CXCL8 and IL6.
  The complex of ITGAV + ITGB3 activates SRC.
  SRC activates RAC1/RAC2/RAC3.
  RAC1/RAC2/RAC3 inhibits RHOA.
  CGAS activates Cyclic GMP-AMP.
  Cyclic GMP-AMP activates STING1.
  STING1 activates TBK1.
  TBK1 activates IRF3 by phosphorylation.
  IRF3 induces expression of IFNA1 group (IFNA1, IFN-ALPHA-13, IFN-ALPHA-15, 100153325 [IFNA], 100153661 [IFNA], IFN-ALPHA-8, IFN-ALPHA-17, IFN-ALPHA-10, 100156936 [IFNA], IFN-ALPHA-1, IFN-ALPHA-16, IFN-ALPHA-9, IFN-ALPHA-5, IFN-ALPHA-14, IFN-ALPHA-4, IFN-ALPHAOMEGA, 100737904 [IFNA]) and IFNB1.
  IL1B2/IL1B activates IL1R1.
  IL1R1 indirectly activates CHUK/IKBKB/IKBKG.
  GNB1 group (GNB1, GNB2, GNB3, GNB4, GNB5, GNG2, GNG3, GNG4, GNG5, GNG7, GNG8, GNG10, GNG11, GNG12, GNG14, GNG13, GNGT1, 100621431 [GNGT2], 110255211 [GNGT2]) activates PIK3CD group.
  AKT1/AKT2/AKT3 activates CHUK/IKBKB/IKBKG by phosphorylation.
  GNAQ/GNA11 activates PLCB1 group (PLCB1, PLCB2, PLCB4, PLCB3).
  PLCB1 group activates D-myo-Inositol 1,4,5-trisphosphate and Diacylglycerol.
  D-myo-Inositol 1,4,5-trisphosphate activates ITPR1/ITPR2/ITPR3.
  Calcium cation activates CALM1 group (CALM1, CALML4, CALM2, CALML6, CALML5, CALM3).
  CALM1 group binds PPP3CC group (PPP3CC, PPP3CB, PPP3CA, PPP3R2, PPP3R1).
  PPP3CC group activates NFATC2 group (NFATC2, NFATC4, NFAT5, NFATC3, NFATC1) by dephosphorylation.
  NFATC2 group induces expression of CXCL8 and PTGS2.
  PTGS2 indirectly activates Prostaglandin E2.
  Prostaglandin E2 activates PTGER1 group (PTGER1, PTGER2, PTGER3, PTGER4).
  PTGER1 group activates GNAS, GNAI1 group (GNAI1, GNAI3, GNAI2, GNAO1) and GNB1 group.
  PIK3CD group indirectly activates AKT1/AKT2/AKT3.
  AKT1/AKT2/AKT3 inhibits GSK3B.
  GSK3B inhibits CTNNB1.
  CTNNB1 induces expression of CCND1 and MYC.
  GNAI1 group inhibits ADCY1 group (ADCY1, ADCY2, ADCY3, ADCY8, ADCY4, ADCY5, ADCY6, ADCY7, ADCY9).
  ADCY1 group indirectly activates PRKACB/PRKACA.
  PRKACB/PRKACA indirectly activates CTNNB1.
  GNAS activates ADCY1 group.
  GNA12/GNA13 activates ARHGEF1 group (ARHGEF1, ARHGEF11, ARHGEF12, AKAP13).
  ARHGEF1 group activates RHOA.
  RHOA activates ROCK1/ROCK2.
  ROCK1/ROCK2 activates CTNNB1.
  IL6 activates IL6R.
  IL6R activates JAK1.
  JAK1 activates STAT3.
  STAT3 induces expression of CCND1, PTGS2 and VEGFA.
  GNB1 group activates PLCB1 group.
  GNB1 group indirectly activates RHOA.
  RHOA indirectly activates MAP2K6.
  MAP2K6 activates MAPK13 group (MAPK13, MAPK14, MAPK11, MAPK12).
  MAPK13 group indirectly activates CREB1 group (CREB1, ATF2, ATF4, CREB3L4, CREB3, CREB3L1, CREB3L2, CREB3L3, CREB5, ATF6B).
  CXCL12 activates CXCR4.
  CXCR4 activates GNB1 group.
  PRKACB/PRKACA activates CREB1 group.
  Calcium cation activates PRKCA/PRKCB/PRKCG.
  PRKCA/PRKCB/PRKCG indirectly activates PTK2B.
  PTK2B activates the complex of PTK2 + CRK/CRKL + BCAR1 + PXN.
  IL10RA/IL10RB activates JAK1.
  The complex of TAP1/TAP2 + TAPBP binds the complex of PDIA3 + CALR.
  The complex of PDIA3 + CALR binds SLA-3 group (SLA-3, SLA-1B, SLA-5B, SLA-2, SLA-8, SLA-6, SLA-1A, SLA-7).
  SLA-3 group binds B2M.
  MDM2 inhibits TP53.
  TP53 induces expression of CDKN1A.
  CDKN1A inhibits the complex of CDK4 + CCND1.
  The complex of CDK4 + CCND1 phosphorylates RB1.
  RB1 dissociates from E2F1/E2F2/E2F3.
  CCL5 activates CCR1/CCR3/CCR5.
  TNFRSF1A binds TRADD.
  TRADD activates FADD.
  FADD activates CASP8.
  CASP8 activates BID and CASP3.
  BID activates BAX and BAK1.
  BAK1 activates CYCS group (CYCS, 100519295 [CYC], 100522842 [CYC], 100621347 [CYC]).
  CYCS group activates CASP9.
  CASP9 activates CASP3.
  BAX activates CYCS group.
  FASLG activates FAS.
  FAS activates FADD.

[Genes]
  PIK3CD (100518131): phosphatidylinositol 4,5-bisphosphate 3-kinase catalytic subunit delta isoform isoform X1 [K00922; EC 2.7.1.153]
  PIK3CA (100621789): phosphatidylinositol 4,5-bisphosphate 3-kinase catalytic subunit alpha isoform [K00922; EC 2.7.1.153]
  PIK3CB (100622559): phosphatidylinositol 4,5-bisphosphate 3-kinase catalytic subunit beta isoform isoform X1 [K00922; EC 2.7.1.153]
  PIK3CG (396979): phosphatidylinositol 4,5-bisphosphate 3-kinase catalytic subunit gamma isoform [K00922; EC 2.7.1.153]
  CDK4 (100144492): cyclin-dependent kinase 4 [K02089; EC 2.7.11.22]
  CTNNB1 (397657): catenin beta-1 [K02105]
  BAX (396633): apoptosis regulator BAX isoform X1 [K02159]
  CALM1 (100154056): calmodulin [K02183]
  CALML4 (100519528): calmodulin-like 4 [K02183]
  CALM2 (100522926): calmodulin [K02183]
  CALML6 (100623661): LOW QUALITY PROTEIN: calmodulin-like protein 6 [K02183]
  CALML5 (100738118): calmodulin-like protein 5 [K02183]
  CALM3 (396838): calmodulin [K02183]
  CASP3 (397244): caspase-3 [K02187; EC 3.4.22.56]
  FADD (595129): FAS-associated death domain protein [K02373]
  NFKB1 (751869): nuclear factor NF-kappa-B p105 subunit [K02580]
  PIK3R3 (100511937): phosphatidylinositol 3-kinase regulatory subunit gamma isoform X1 [K02649]
  PIK3R1 (100623707): phosphatidylinositol 3-kinase regulatory subunit alpha isoform X2 [K02649]
  PIK3R2 (100739510): phosphatidylinositol 3-kinase regulatory subunit beta [K02649]
  PIK3R5 (396851): phosphoinositide 3-kinase regulatory subunit 5 [K02649]
  PRKCA (397184): LOW QUALITY PROTEIN: protein kinase C alpha type [K02677; EC 2.7.11.13]
  HRAS (110259208): GTPase HRas isoform X1 [K02833]
  RIPK1 (100524751): receptor-interacting serine/threonine-protein kinase 1 isoform X1 [K02861; EC 2.7.11.1]
  GSK3B (100126852): glycogen synthase kinase-3 beta [K03083; EC 2.7.11.26]
  SOS2 (100156602): son of sevenless homolog 2 [K03099]
  SOS1 (100520187): son of sevenless homolog 1 isoform X1 [K03099]
  TNF (397086): tumor necrosis factor [K03156]
  TNFRSF1A (397020): tumor necrosis factor receptor superfamily member 1A precursor [K03158]
  TRADD (100620340): tumor necrosis factor receptor type 1-associated DEATH domain protein [K03171]
  TRAF2 (100513840): TNF receptor-associated factor 2 [K03173; EC 2.3.2.27]
  CCR1 (414374): C-C chemokine receptor type 1 [K04176]
  CCR3 (414373): C-C chemokine receptor type 3 [K04178]
  CCR5 (414371): C-C chemokine receptor type 5 [K04180]
  CXCR4 (396659): C-X-C chemokine receptor type 4 [K04189]
  PTGER1 (100515879): prostaglandin E2 receptor EP1 subtype isoform X1 [K04258]
  PTGER2 (100127164): prostaglandin E2 receptor EP2 subtype [K04259]
  PTGER3 (396811): prostaglandin E2 receptor EP3 subtype [K04260]
  PTGER4 (100625072): prostaglandin E2 receptor EP4 subtype [K04261]
  PRKACB (100623628): cAMP-dependent protein kinase catalytic subunit beta isoform X1 [K04345; EC 2.7.11.11]
  PRKACA (397652): cAMP-dependent protein kinase catalytic subunit alpha isoform X1 [K04345; EC 2.7.11.11]
  GNA12 (100525156): guanine nucleotide-binding protein subunit alpha-12 isoform X1 [K04346]
  GNG12 (100270820): guanine nucleotide-binding protein G(I)/G(S)/G(O) subunit gamma-12 [K04347]
  GNG14 (100520008): uncharacterized LOC105372280 homolog [K04347]
  PPP3CC (100158082): serine/threonine-protein phosphatase 2B catalytic subunit gamma isoform isoform X4 [K04348; EC 3.1.3.16]
  PPP3CB (396603): serine/threonine-protein phosphatase 2B catalytic subunit beta isoform isoform X3 [K04348; EC 3.1.3.16]
  PPP3CA (397241): serine/threonine-protein phosphatase 2B catalytic subunit alpha isoform [K04348; EC 3.1.3.16]
  EGFR (397070): epidermal growth factor receptor precursor [K04361; EC 2.7.10.1]
  PDGFRA (100627123): platelet-derived growth factor receptor alpha precursor [K04363; EC 2.7.10.1]
  GRB2 (100192436): growth factor receptor-bound protein 2 [K04364]
  RAF1 (100737448): RAF proto-oncogene serine/threonine-protein kinase isoform X1 [K04366; EC 2.7.11.1]
  MAP2K1 (100233191): dual specificity mitogen-activated protein kinase kinase 1 [K04368; EC 2.7.12.2]
  MAP2K2 (100525505): dual specificity mitogen-activated protein kinase kinase 2 [K04369; EC 2.7.12.2]
  MAPK1 (100153927): mitogen-activated protein kinase 1 [K04371; EC 2.7.11.24]
  MAPK3 (445013): mitogen-activated protein kinase 3 [K04371; EC 2.7.11.24]
  ATF4 (100144302): cyclic AMP-dependent transcription factor ATF-4 [K04374]
  ELK1 (100522002): ETS domain-containing protein Elk-1 [K04375]
  MYC (448810): myc proto-oncogene protein [K04377]
  IL1R1 (100626904): interleukin-1 receptor type 1 isoform X1 [K04386]
  FASLG (396726): tumor necrosis factor ligand superfamily member 6 [K04389]
  FAS (396826): tumor necrosis factor receptor superfamily member 6 precursor [K04390]
  RAC1 (100627149): ras-related C3 botulinum toxin substrate 1 [K04392]
  CASP8 (595105): caspase-8 [K04398; EC 3.4.22.61]
  CASP9 (100518913): caspase-9 isoform X1 [K04399; EC 3.4.22.62]
  MAP2K6 (100625946): dual specificity mitogen-activated protein kinase kinase 6 isoform X1 [K04433; EC 2.7.12.2]
  CRK (100192444): adapter molecule crk [K04438]
  CRKL (100525363): crk-like protein [K04438]
  MAPK13 (100155841): mitogen-activated protein kinase 13 isoform X1 [K04441; EC 2.7.11.24]
  MAPK14 (100156630): mitogen-activated protein kinase 14 isoform X1 [K04441; EC 2.7.11.24]
  MAPK11 (110260605): mitogen-activated protein kinase 11 isoform X1 [K04441; EC 2.7.11.24]
  MAPK12 (574062): mitogen-activated protein kinase 12 [K04441; EC 2.7.11.24]
  NFATC2 (100134969): nuclear factor of activated T-cells, cytoplasmic 2 [K04446, K17332]
  NFATC4 (100154469): nuclear factor of activated T-cells, cytoplasmic 4 isoform X1 [K04446, K17334]
  NFAT5 (100516737): nuclear factor of activated T-cells 5, tonicity-responsive [K04446]
  NFATC3 (100739450): nuclear factor of activated T-cells, cytoplasmic 3 isoform X1 [K04446, K17333]
  NFATC1 (397318): nuclear factor of activated T-cells, cytoplasmic 1 [K04446]
  ATF2 (100513441): cyclic AMP-dependent transcription factor ATF-2 isoform X1 [K04450]
  TP53 (397276): cellular tumor antigen p53 [K04451]
  AKT1 (100126861): RAC-alpha serine/threonine-protein kinase [K04456; EC 2.7.11.1]
  AKT2 (100127478): RAC-beta serine/threonine-protein kinase [K04456; EC 2.7.11.1]
  AKT3 (100513811): RAC-gamma serine/threonine-protein kinase [K04456; EC 2.7.11.1]
  CHUK (100135662): inhibitor of nuclear factor kappa-B kinase subunit alpha [K04467; EC 2.7.11.10]
  CCND1 (100738589): G1/S-specific cyclin-D1 [K04503]
  RHOA (396849): transforming protein RhoA [K04513]
  ROCK1 (397447): rho-associated protein kinase 1 [K04514; EC 2.7.11.39]
  IL1B2 (396565): interleukin 1, beta [K04519]
  IL1B (397122): interleukin-1 beta precursor [K04519]
  GNAO1 (100516976): guanine nucleotide-binding protein G(o) subunit alpha isoform X1 [K04534]
  GNB1 (110261346): guanine nucleotide-binding protein G(I)/G(S)/G(T) subunit beta-1 [K04536]
  GNB2 (100516546): guanine nucleotide-binding protein G(I)/G(S)/G(T) subunit beta-2 [K04537]
  GNB4 (100524280): guanine nucleotide-binding protein subunit beta-4 [K04538]
  GNB5 (100157949): guanine nucleotide-binding protein subunit beta-5 [K04539]
  GNG3 (100620948): guanine nucleotide-binding protein G(I)/G(S)/G(O) subunit gamma-3 isoform X1 [K04540]
  GNG4 (102167388): guanine nucleotide-binding protein G(I)/G(S)/G(O) subunit gamma-4 [K04541]
  GNG5 (102166994): guanine nucleotide-binding protein G(I)/G(S)/G(O) subunit gamma-5 [K04542]
  GNG7 (100621275): guanine nucleotide-binding protein G(I)/G(S)/G(O) subunit gamma-7 [K04543]
  GNG8 (100622520): guanine nucleotide-binding protein G(I)/G(S)/G(O) subunit gamma-8 isoform X1 [K04544]
  GNG10 (100515992): guanine nucleotide-binding protein G(I)/G(S)/G(O) subunit gamma-10 isoform X1 [K04545]
  GNG11 (100522202): guanine nucleotide-binding protein G(I)/G(S)/G(O) subunit gamma-11 [K04546]
  GNG13 (100511870): guanine nucleotide-binding protein G(I)/G(S)/G(O) subunit gamma-13 [K04547]
  GNGT1 (100519790): guanine nucleotide-binding protein G(T) subunit gamma-T1 isoform X1 [K04548]
  100621431: uncharacterized protein LOC100621431 isoform X1 [K04549]
  110255211: guanine nucleotide-binding protein G(I)/G(S)/G(O) subunit gamma-T2 isoform X2 [K04549]
  GNAI1 (100144419): guanine nucleotide-binding protein G(i) subunit alpha-1 [K04630]
  GNAI3 (100144421): guanine nucleotide-binding protein G(k) subunit alpha [K04630]
  GNAI2 (397523): guanine nucleotide-binding protein G(i) subunit alpha-2 [K04630]
  GNAS (100049657): SCG6 (secretogranin VI) isoform SCG6 [K04632]
  GNAQ (654405): guanine nucleotide-binding protein G(q) subunit alpha [K04634]
  GNA11 (733588): guanine nucleotide-binding protein subunit alpha-11 [K04635]
  GNA13 (100522824): guanine nucleotide-binding protein subunit alpha-13 [K04639]
  SP1 (396575): transcription factor Sp1 isoform X1 [K04684]
  RPS6KB1 (100127158): ribosomal protein S6 kinase beta-1 isoform X1 [K04688; EC 2.7.11.1]
  RPS6KB2 (100512153): ribosomal protein S6 kinase beta-2 isoform X1 [K04688; EC 2.7.11.1]
  STAT3 (733648): signal transducer and activator of transcription 3 [K04692]
  BID (594852): BH3-interacting domain death agonist [K04726]
  NFKBIA (406188): NF-kappa-B inhibitor alpha [K04734]
  RELA (100135665): transcription factor p65 [K04735]
  ITPR1 (397454): inositol 1,4,5-trisphosphate receptor type 1 isoform X1 [K04958]
  ITPR2 (100517279): inositol 1,4,5-trisphosphate receptor type 2 isoform X1 [K04959]
  ITPR3 (100155015): inositol 1,4,5-trisphosphate receptor type 3 isoform X1 [K04960]
  CXCR2 (100124654): C-X-C chemokine receptor type 2 isoform X1 [K05050]
  IL6R (399522): interleukin-6 receptor subunit alpha precursor [K05055]
  IL10RA (100525654): interleukin-10 receptor subunit alpha isoform X1 [K05134]
  IL10RB (396657): interleukin-10 receptor subunit beta precursor [K05135]
  IL6 (399500): interleukin-6 precursor [K05405]
  100515857: C-C motif chemokine 3 [K05408]
  CCL3L1 (494459): C-C motif chemokine 3-like 1 precursor [K05408]
  TBK1 (100125828): serine/threonine-protein kinase TBK1 [K05410; EC 2.7.11.10]
  IRF3 (396656): interferon regulatory factor 3 [K05411]
  IFN-ALPHA-13 (100152100): uncharacterized protein LOC100152100 precursor [K05414]
  IFN-ALPHA-15 (100152504): uncharacterized protein LOC100152504 precursor [K05414]
  100153325: interferon alpha-2 precursor [K05414]
  100153661: interferon alpha-14 precursor [K05414]
  IFN-ALPHA-8 (100153724): uncharacterized protein LOC100153724 precursor [K05414]
  IFN-ALPHA-17 (100154938): uncharacterized protein LOC100154938 precursor [K05414]
  IFN-ALPHA-10 (100156561): interferon-alpha-10 precursor [K05414]
  100156936: interferon alpha-11 precursor [K05414]
  IFN-ALPHA-1 (100157352): interferon-alpha-1 precursor [K05414]
  IFN-ALPHA-16 (100157735): uncharacterized protein LOC100157735 precursor [K05414]
  IFN-ALPHA-9 (100157766): uncharacterized protein LOC100157766 precursor [K05414]
  IFN-ALPHA-5 (100303758): interferon, alpha 5 precursor [K05414]
  IFN-ALPHA-14 (100310804): interferon alpha [K05414]
  IFN-ALPHA-4 (100310805): interferon alpha [K05414]
  IFN-ALPHAOMEGA (100310806): interferon-alphaomega precursor [K05414]
  100737904: interferon alpha-1-like [K05414]
  IFNA1 (397686): interferon alpha-1 precursor [K05414]
  IFNB1 (445459): interferon beta precursor [K05415]
  VEGFA (397157): vascular endothelial growth factor A precursor [K05448]
  CX3CL1 (100621027): LOW QUALITY PROTEIN: fractalkine [K05508]
  TAP1 (733649): antigen peptide transporter 1 [K05653; EC 7.4.2.14]
  TAP2 (733650): antigen peptide transporter 2 [K05654; EC 7.4.2.14]
  SRC (100154503): proto-oncogene tyrosine-protein kinase Src isoform X3 [K05704; EC 2.7.10.2]
  PTK2 (102167153): focal adhesion kinase 1 isoform X1 [K05725; EC 2.7.10.2]
  BCAR1 (100621541): breast cancer anti-estrogen resistance 1 [K05726]
  PXN (110256718): paxillin isoform X1 [K05760]
  PLCB1 (100152679): 1-phosphatidylinositol 4,5-bisphosphate phosphodiesterase beta-1 isoform X1 [K05858; EC 3.1.4.11]
  PLCB2 (100157641): 1-phosphatidylinositol 4,5-bisphosphate phosphodiesterase beta-2 isoform X1 [K05858; EC 3.1.4.11]
  PLCB4 (100516581): 1-phosphatidylinositol 4,5-bisphosphate phosphodiesterase beta-4 isoform X1 [K05858; EC 3.1.4.11]
  PLCB3 (100525148): LOW QUALITY PROTEIN: 1-phosphatidylinositol 4,5-bisphosphate phosphodiesterase beta-3 [K05858; EC 3.1.4.11]
  CREB1 (100736562): cyclic AMP-responsive element-binding protein 1 isoform X1 [K05870]
  CREB1 (397449): cAMP responsive element binding protein 1 [K05870]
  PTK2B (100157507): protein-tyrosine kinase 2-beta isoform X7 [K05871; EC 2.7.10.2]
  PPP3R2 (100625117): calcineurin subunit B type 2 [K06268]
  PPP3R1 (100627903): calcineurin subunit B type 1 [K06268]
  ITGAV (397285): integrin alpha-V precursor [K06487]
  ITGB3 (397063): integrin beta-3 precursor [K06493]
  RB1 (100151828): retinoblastoma-associated protein [K06618]
  E2F3 (100154407): transcription factor E2F3 isoform X1 [K06620]
  CDKN1A (100152215): LOW QUALITY PROTEIN: cyclin-dependent kinase inhibitor 1 [K06625]
  MDM2 (100125959): E3 ubiquitin-protein ligase Mdm2 [K06643; EC 2.3.2.27]
  SLA-3 (100037288): MHC class I antigen 3 precursor [K06751]
  SLA-1B (100037293): MHC class I antigen 1 isoform X2 [K06751]
  SLA-5B (100135029): MHC class I antigen 5 precursor [K06751]
  SLA-2 (100135031): MHC class I antigen 2 precursor [K06751]
  SLA-8 (100135036): MHC class I antigen 8 precursor [K06751]
  SLA-6 (100135037): MHC class I antigen 6 precursor [K06751]
  SLA-1A (100513601): MHC class I antigen [K06751]
  SLA-7 (396650): MHC class I antigen 7 precursor [K06751]
  MTOR (100127359): serine/threonine-protein kinase mTOR [K07203; EC 2.7.11.1]
  EIF4EBP1 (100627508): eukaryotic translation initiation factor 4E-binding protein 1 [K07205]
  TSC1 (100154726): LOW QUALITY PROTEIN: hamartin [K07206]
  TSC2 (100505408): tuberin isoform X2 [K07207]
  RHEB (100516050): GTP-binding protein Rheb [K07208]
  IKBKB (100101471): inhibitor of nuclear factor kappa-B kinase subunit beta [K07209; EC 2.7.11.10]
  IKBKG (100127355): NF-kappa-B essential modulator [K07210]
  ARHGEF12 (100523324): rho guanine nucleotide exchange factor 12 isoform X5 [K07532]
  GNB3 (100154522): guanine nucleotide-binding protein G(I)/G(S)/G(T) subunit beta-3 [K07825]
  GNG2 (102165618): guanine nucleotide-binding protein G(I)/G(S)/G(O) subunit gamma-2 [K07826]
  KRAS (100518251): GTPase KRas isoform X2 [K07827]
  NRAS (100739349): GTPase NRas precursor [K07828]
  RAC2 (100621675): ras-related C3 botulinum toxin substrate 2 isoform X1 [K07860]
  RAC3 (110255928): ras-related C3 botulinum toxin substrate 3 isoform X1 [K07861]
  ADCY1 (100624934): adenylate cyclase type 1 [K08041; EC 4.6.1.1]
  ADCY2 (100517503): LOW QUALITY PROTEIN: adenylate cyclase type 2 [K08042; EC 4.6.1.1]
  ADCY3 (100514402): adenylate cyclase type 3 [K08043; EC 4.6.1.1]
  ADCY8 (100622999): adenylate cyclase type 8 isoform X1 [K08043, K08048; EC 4.6.1.1, 4.6.1.1]
  ADCY4 (100152067): adenylate cyclase type 4 [K08044; EC 4.6.1.1]
  ADCY5 (100155970): adenylate cyclase type 5 isoform X1 [K08045; EC 4.6.1.1]
  ADCY6 (100522613): LOW QUALITY PROTEIN: adenylate cyclase type 6 [K08046; EC 4.6.1.1]
  ADCY7 (100620994): adenylate cyclase type 7 isoform X1 [K08047; EC 4.6.1.1]
  ADCY9 (100625423): adenylate cyclase type 9 isoform X1 [K08049; EC 4.6.1.1]
  B2M (110255236): beta-2-microglobulin [K08055]
  B2M (397033): beta-2-microglobulin precursor [K08055]
  PDIA3 (100156204): protein disulfide-isomerase A3 precursor [K08056; EC 5.3.4.1]
  CALR (100381266): calreticulin precursor [K08057]
  TAPBP (100155428): tapasin [K08058]
  CYCS (100170131): cytochrome c [K08738]
  100519295: cytochrome c [K08738]
  100522842: cytochrome c [K08738]
  100621347: cytochrome c [K08738]
  CREB5 (100515635): cyclic AMP-responsive element-binding protein 5 isoform X1 [K09047]
  CREB3L4 (100142688): cyclic AMP-responsive element-binding protein 3-like protein 4 [K09048]
  CREB3 (100142689): cyclic AMP-responsive element-binding protein 3 [K09048]
  CREB3L1 (100516663): cyclic AMP-responsive element-binding protein 3-like protein 1 [K09048]
  CREB3L2 (100520468): cyclic AMP-responsive element-binding protein 3-like protein 2 [K09048]
  CREB3L3 (100522979): cyclic AMP-responsive element-binding protein 3-like protein 3 isoform X1 [K09048]
  ATF6B (100144516): cyclic AMP-dependent transcription factor ATF-6 beta [K09049]
  E2F2 (110261113): transcription factor E2F2 [K09389]
  TRAF5 (396616): TNF receptor-associated factor 5 isoform X2 [K09849]
  CXCL8 (396880): interleukin-8 precursor [K10030]
  CXCL12 (494460): stromal cell-derived factor 1 precursor [K10031]
  JAK1 (397202): tyrosine-protein kinase JAK1 [K11217; EC 2.7.10.2]
  PTGS2 (397590): prostaglandin G/H synthase 2 precursor [K11987; EC 1.14.99.1]
  ARHGEF1 (100518073): rho guanine nucleotide exchange factor 1 isoform X11 [K12330]
  ARHGEF11 (100157291): rho guanine nucleotide exchange factor 11 isoform X1 [K12331]
  CCL5 (396613): C-C motif chemokine 5 precursor [K12499]
  STING1 (100217389): stimulator of interferon genes protein [K12654]
  CCL4 (396668): C-C motif chemokine 4 precursor [K12964]
  BAK1 (397543): bcl-2 homologous antagonist/killer isoform X2 [K14021]
  CCL2 (397422): C-C motif chemokine 2 precursor [K14624]
  AKAP13 (397631): A-kinase anchor protein 13 isoform X1 [K16529]
  ROCK2 (397445): rho-associated protein kinase 2 isoform X1 [K17388; EC 2.7.11.39]
  E2F1 (100153846): transcription factor E2F1 [K17454]
  CGAS (100516408): cyclic GMP-AMP synthase [K17834; EC 2.7.7.86]
  PRKCB (100522792): protein kinase C beta type isoform X1 [K19662; EC 2.7.11.13]
  PRKCG (100518074): protein kinase C gamma type isoform X3 [K19663; EC 2.7.11.13]
  TAPBPL (100520908): tapasin-related protein [K28445]
